MapMan bin: Lipid metabolism > glycerolipid biosynthesis > triacylglycerol > acyl-CoA:diacylglycerol acyltransferase activities
Species: Eucalyptus grandis
Database: MapMan bin assignment (PLAZA 5.0)
Identifier: 5.2.3.1
Parent bin: Lipid metabolism > glycerolipid biosynthesis > triacylglycerol
Child terms with annotated genes: Lipid metabolism > glycerolipid biosynthesis > triacylglycerol > acyl-CoA:diacylglycerol acyltransferase activities > acyl-CoA:diacylglycerol acyltransferase (DGAT1) (1); Lipid metabolism > glycerolipid biosynthesis > triacylglycerol > acyl-CoA:diacylglycerol acyltransferase activities > acyl-CoA:diacylglycerol acyltransferase (DGAT2) (3); Lipid metabolism > glycerolipid biosynthesis > triacylglycerol > acyl-CoA:diacylglycerol acyltransferase activities > cytosolic acyl-CoA:diacylglycerol acyltransferase (DGAT3) (1)

Lipid metabolism > glycerolipid biosynthesis > triacylglycerol > acyl-CoA:diacylglycerol acyltransferase activities > acyl-CoA:diacylglycerol acyltransferase (DGAT1) (1):
- LOC104438076 (diacylglycerol O-acyltransferase 1A)

Lipid metabolism > glycerolipid biosynthesis > triacylglycerol > acyl-CoA:diacylglycerol acyltransferase activities > acyl-CoA:diacylglycerol acyltransferase (DGAT2) (3):
LOC104424013, LOC104419549, LOC104422869

Lipid metabolism > glycerolipid biosynthesis > triacylglycerol > acyl-CoA:diacylglycerol acyltransferase activities > cytosolic acyl-CoA:diacylglycerol acyltransferase (DGAT3) (1):
LOC104415303
